Myo-inositol degradation into D-glucuronate in Jatropha curcas

Class: Polyol metabolism. Proteins placed by automatic annotation (unreviewed entries).

Sub-pathway: D-glucuronate from myo-inositol
Step 1 of 1: inositol oxygenase (EC 1.13.99.1). Genes: JCGZ_07336 (A0A067KNC1), JCGZ_24823 (A0A067L9Q0)
  myo-inositol + O2 = D-glucuronate + H2O + H(+) [RHEA:23696]
